Organism: Candidatus Nitrosymbiomonas proteolyticus, genome GCA_017347465.1 (Other_Bacteria); 9 of 10 orthologous groups of one pathway present.

- PyrB, Asparta (COG0540; Hte carbamoyltransferase, catalytic subunit): NPRO_07030 (BBO23108.1, 326 aa)
- AllB, Dihydroorotase (COG0044; EC 3.5.2.3): NPRO_07020 (BBO23107.1, 440 aa), NPRO_18530 (BBO24258.1, 444 aa)
- PyrD, Dihydroorotate dehydrogenase (COG0167; EC 1.3.5.2): NPRO_10860 (BBO23491.1, 346 aa)
- PyrE, Orotate phosphoribosyltransferase (COG0461; EC 2.4.2.10): NPRO_01250 (BBO22530.1, 189 aa)
- PyrF, Orotidine-5'-phosphate decarboxylase (COG0284; EC 4.1.1.23): NPRO_14590 (BBO23864.1, 252 aa)
- Adk, Adenylate kinase (COG0563; EC 2.7.4.3): NPRO_02200 (BBO22625.1, 217 aa)
- PyrH, Uridylate kinase (COG0528; EC 2.7.4.22): NPRO_21350 (BBO24540.1, 241 aa)
- Ndk, Nucleoside diphosphate kinase (COG0105; EC 2.7.4.6): NPRO_08800 (BBO23285.1, 137 aa)
- PyrG, CTP synthase (UTP-ammonia lyase) (COG0504; EC 6.3.4.2): NPRO_13840 (BBO23789.1, 541 aa)
Not found in this genome: PyrC (COG0418)

Pathway or system: Pyrimidine biosynthesis.
